Pathway: O-Antigen nucleotide sugar biosynthesis - Corynebacterium amycolatum
KEGG pathway camc00541
Organism: Corynebacterium amycolatum (Prokaryotes > Bacteria > Actinomycetota > Corynebacterium)
Derived from the reference map by orthology, which does not show that the pathway is active here.
Class: Metabolism > Glycan biosynthesis and metabolism

## dTDP-L-Rha biosynthesis, Glc-1P => dTDP-L-Rha (module M00793, complete in this genome)
(1) D-Glucose 1-phosphate => dTDP-glucose. dTTP + D-Glucose 1-phosphate <=> Diphosphate + dTDP-glucose (R02328, EC 2.7.7.24). Catalysed by glucose-1-phosphate thymidylyltransferase: rfbA (I6I65_09005).
(2) dTDP-glucose => dTDP-4-oxo-6-deoxy-D-glucose. dTDP-glucose <=> dTDP-4-oxo-6-deoxy-D-glucose + H2O (R06513, EC 4.2.1.46). Catalysed by dTDP-glucose 4,6-dehydratase: rfbB (I6I65_08995).
(3) dTDP-4-oxo-6-deoxy-D-glucose <=> dTDP-4-dehydro-beta-L-rhamnose (R06514, EC 5.1.3.13). Catalysed by dTDP-4-dehydrorhamnose 3,5-epimerase: I6I65_09000.
(4) dTDP-4-dehydro-beta-L-rhamnose => dTDP-L-rhamnose. dTDP-L-rhamnose + NADP+ <=> dTDP-4-dehydro-beta-L-rhamnose + NADPH + H+ (R02777, EC 1.1.1.133). Catalysed by dTDP-4-dehydrorhamnose reductase: rfbD (I6I65_10030).

## Further reactions
  UDP-glucose => UDP-glucuronate. UDP-glucose + H2O + 2 NAD+ <=> UDP-glucuronate + 2 NADH + 2 H+ (R00286, EC 1.1.1.22). Catalysed by UDPglucose 6-dehydrogenase: I6I65_06735.
  D-Mannose 1-phosphate <=> GDP-mannose. GTP + D-Mannose 1-phosphate <=> Diphosphate + GDP-mannose (R00885, EC 2.7.7.13). Catalysed by mannose-1-phosphate guanylyltransferase: I6I65_10040.
  D-Glucose 1-phosphate <=> UDP-glucose. UTP + D-Glucose 1-phosphate <=> Diphosphate + UDP-glucose (R00289, EC 2.7.7.9). Catalysed by UTP--glucose-1-phosphate uridylyltransferase: I6I65_05205.
  N-Acetyl-alpha-D-glucosamine 1-phosphate => UDP-N-acetyl-alpha-D-glucosamine. UTP + N-Acetyl-alpha-D-glucosamine 1-phosphate <=> Diphosphate + UDP-N-acetyl-alpha-D-glucosamine (R00416, EC 2.7.7.23). Catalysed by bifunctional UDP-N-acetylglucosamine pyrophosphorylase / glucosamine-1-phosphate N-acetyltransferase: glmU (I6I65_04895).

## Modules complete in this genome
  dTDP-L-Rha biosynthesis, Glc-1P => dTDP-L-Rha (M00793)
